MapMan bin: Protein biosynthesis > translation initiation > Pre-Initiation Complex (PIC) module > eIF2 Met-tRNA binding factor activity > eIF2-GDP recycling complex (eIF2B) > component eIF2B-delta
Species: Oryza sativa Kitaake
Database: MapMan bin assignment (PLAZA 5.0)
Identifier: 17.4.1.2.3.4
Parent bin: Protein biosynthesis > translation initiation > Pre-Initiation Complex (PIC) module > eIF2 Met-tRNA binding factor activity > eIF2-GDP recycling complex (eIF2B)

Genes assigned to this bin (2):
- OsKitaake12g213500
- OsKitaake03g270600
